Organism: Salinispora tropica CNB-440, genome GCF_000016425.1 (Actinomycetota); 11 of 18 orthologous groups of one pathway present.

- Pgi, Glucose-6-phosphate isomerase (COG0166; EC 5.3.1.9): STROP_RS15475 (WP_012014305.1, 555 aa)
  alpha-D-glucose 6-phosphate = beta-D-fructose 6-phosphate
- PfkA, 6-phosphofructokinase, ATP- or PPi-dependent (COG0205; EC 2.7.1.11;EC 2.7.1.90): STROP_RS16365 (WP_012014478.1, 342 aa)
  beta-D-fructose 6-phosphate + ATP = beta-D-fructose 1,6-bisphosphate + ADP + H(+); beta-D-fructose 6-phosphate + diphosphate = beta-D-fructose 1,6-bisphosphate + phosphate + H(+)
- RbsK, 6-phosphofructokinase, ribokinase family (COG0524; EC 2.7.1.11): STROP_RS06055 (WP_011905104.1, 298 aa), STROP_RS07390 (WP_011905368.1, 298 aa), STROP_RS16330 (WP_012014471.1, 320 aa), STROP_RS16545 (WP_012014514.1, 325 aa), STROP_RS21050 (WP_012015369.1, 316 aa), STROP_RS25130 (WP_011905877.1, 298 aa)
  beta-D-fructose 6-phosphate + ATP = beta-D-fructose 1,6-bisphosphate + ADP + H(+)
- Fba, Fructose bisphosphate aldolase, class II (COG0191; EC 4.1.2.13): STROP_RS00645 (WP_011904052.1, 340 aa)
  beta-D-fructose 1,6-bisphosphate = D-glyceraldehyde 3-phosphate + dihydroxyacetone phosphate
- Fba1, Fructose bisphosphate aldolase, class I (COG3588; EC 4.1.2.13): STROP_RS20975 (WP_012015351.1, 295 aa)
  beta-D-fructose 1,6-bisphosphate = D-glyceraldehyde 3-phosphate + dihydroxyacetone phosphate
- TpiA, Triosephosphate isomerase (COG0149; EC 5.3.1.1): STROP_RS25420 (WP_012014310.1, 263 aa)
  D-glyceraldehyde 3-phosphate = dihydroxyacetone phosphate
- GapA, Glyceraldehyde-3-phosphate dehydrogenase (COG0057; EC 1.2.1.12): STROP_RS15510 (WP_012014312.1, 334 aa)
  D-glyceraldehyde 3-phosphate + phosphate + NAD(+) = (2R)-3-phospho-glyceroyl phosphate + NADH + H(+)
- Pgk, 3-phosphoglycerate kinase (COG0126; EC 2.7.2.3): STROP_RS25425 (WP_012014311.1, 399 aa)
  (2R)-3-phosphoglycerate + ATP = (2R)-3-phospho-glyceroyl phosphate + ADP
- GpmA, Phosphoglycerate mutase, BPG-dependent (COG0588; EC 5.4.2.11): STROP_RS01690 (WP_026275219.1, 255 aa)
  (2R)-2-phosphoglycerate = (2R)-3-phosphoglycerate
- Eno, Enolase (COG0148; EC 4.2.1.11): STROP_RS04510 (WP_011904801.1, 427 aa)
  (2R)-2-phosphoglycerate = phosphoenolpyruvate + H2O
- PykF, Pyruvate kinase (COG0469; EC 2.7.1.40): STROP_RS15830 (WP_012014371.1, 482 aa)
  pyruvate + ATP = phosphoenolpyruvate + ADP + H(+)
Not found in this genome: Glk (COG0837), Hxk (COG5026), OxdD (COG2140), Pfk2 (COG4809), FbaB (COG1830), GpmI (COG0696), ApgM (COG3635)

Pathway or system: Glycolysis.
